# Lipid metabolism > lipid degradation > sphingolipid degradation > ceramidase activities > alkaline ceramidase (ACER)

Organism: Fragaria vesca
Source: MapMan bin assignment (PLAZA 5.0)

Genes assigned to this bin (1):
- FvH4_3g01070

Identifier: 5.7.5.2.2
Parent bin: Lipid metabolism > lipid degradation > sphingolipid degradation > ceramidase activities
